MapMan bin: Nutrient uptake > nitrogen assimilation > ammonium assimilation > glutamate synthase activities > NADH-dependent glutamate synthase (NADH-GOGAT)
Species: Hordeum vulgare
Database: MapMan bin assignment (PLAZA 5.0)
Identifier: 25.1.4.2.2
Parent bin: Nutrient uptake > nitrogen assimilation > ammonium assimilation > glutamate synthase activities

Genes assigned to this bin (1):
- Horvu_MOREX_3H01G373100
